Organism: Halopenitus malekzadehii. Proteins placed by automatic annotation (unreviewed entries).

Member: 7,8-didemethyl-8-hydroxy-5-deazariboflavin synthase (EC 4.3.1.32). Genes: cofG (SAMN05192561_11328, A0A1H6JH71)
  5-amino-5-(4-hydroxybenzyl)-6-(D-ribitylimino)-5,6-dihydrouracil + S-adenosyl-L-methionine = 7,8-didemethyl-8-hydroxy-5-deazariboflavin + 5'-deoxyadenosine + L-methionine + NH4(+) + H(+) [RHEA:55204]

Pathway: coenzyme F0 biosynthesis (cofactor biosynthesis) in Halopenitus malekzadehii.
